Organism: Caenorhabditis elegans

## Reactions catalysed
Cytidine triphosphate + O-Phosphoethanolamine => Pyrophosphate + CDP-ethanolamine

Enzyme or complex: Ethanolamine-phosphate cytidylyltransferase (Phosphocholine CYtidylylTransferase, pcyt-2.1, UniProt X5LPX5)